Organism: Aspergillus fumigatiaffinis. Proteins placed by automatic annotation (unreviewed entries).

Sub-pathway: D-ribose 5-phosphate from beta-D-ribopyranose
Step 2 of 2: ribokinase (EC 2.7.1.15). Genes: CNMCM6805_005310 (A0A8H4GF47), CNMCM6805_002412 (A0A8H4HBE4)
  D-ribose + ATP = D-ribose 5-phosphate + ADP + H(+) [RHEA:13697]

Pathway: D-ribose degradation (carbohydrate metabolism) in Aspergillus fumigatiaffinis.
